# Methane metabolism - Halorhodospira halochloris
KEGG pathway hhk00680
Organism: Halorhodospira halochloris (Prokaryotes > Bacteria > other Gammaproteobacteria > Halorhodospira)
Genes are placed on KEGG's reference pathway by orthology. The organism may not use every step.
Class: Metabolism > Energy metabolism

Methane is metabolized principally by methanotrophs and methanogens in the global carbon cycle. Methanotrophs consume methane as the only source of carbon, while methanogens produce methane as a metabolic byproduct. Methylotrophs, which are microorganisms that can obtain energy for growth by oxidizing one-carbon compounds, such as methanol and methane, are situated between methanotrophs and methanogens. Methanogens can obtain energy for growth by converting a limited number of substrates to methane under anaerobic conditions. Three types of methanogenic pathways are known: CO2 to methane, methanol to methane, and acetate to methane. Methanogens use 2-mercaptoethanesulfonate (CoM; coenzyme M) as the terminal methyl carrier in methanogenesis and have four enzymes for CoM biosynthesis. Coenzyme B-Coenzyme M heterodisulfide reductase (Hdr), requiring for the final reaction steps of methanogenic pathway, is divided into two types: cytoplasmic HdrABC in most methanogens and membrane-bound HdrED in Methanosarcina species. In methanotrophs and methyltrophs methane is oxidized to form formaldehyde, which is at the diverging point for further oxidation to CO2 for energy source and assimilation for biosynthesis. There are three pathways that convert formaldehyde to C2 or C3 compounds: serine pathway, ribulose monophosphate pathway, and xylulose monophosphate pathway. The first two pathways are found in prokaryotes and the third is found in yeast. As a special case of methylotrophs, various amines can be used as carbon sources in trimethylamine metabolism.

Serine biosynthesis, glycerate-3P => serine (module M00020, complete in this genome):
1. 3-Phospho-D-glycerate => 3-Phosphonooxypyruvate. 3-Phospho-D-glycerate + NAD+ <=> 3-Phosphonooxypyruvate + NADH + H+ (R01513, EC 1.1.1.95). Catalysed by D-3-phosphoglycerate dehydrogenase / 2-oxoglutarate reductase: HH1059_04260, HH1059_05640.
2. 3-Phosphonooxypyruvate => O-Phospho-L-serine. O-Phospho-L-serine + 2-Oxoglutarate <=> 3-Phosphonooxypyruvate + L-Glutamate (R04173, EC 2.6.1.52). Catalysed by phosphoserine aminotransferase: serC (HH1059_05630).
3. O-Phospho-L-serine => L-Serine. O-Phospho-L-serine + H2O <=> L-Serine + Orthophosphate (R00582, EC 3.1.3.3). Catalysed by phosphoserine phosphatase: HH1059_06420; phosphoserine / homoserine phosphotransferase: thrH (HH1059_08280).

Formaldehyde assimilation, serine pathway (module M00346, partly present):
1. Glycine => L-Serine. 5,10-Methylenetetrahydrofolate + Glycine + H2O <=> Tetrahydrofolate + L-Serine (R00945, EC 2.1.2.1). Catalysed by glycine hydroxymethyltransferase: glyA2 (HH1059_22670).
2. L-Serine => Hydroxypyruvate. Reaction R00588. No gene is listed for this step.
3. Hydroxypyruvate => D-Glycerate. Reaction R01388. No gene is listed for this step.
4. D-Glycerate => 2-Phospho-D-glycerate. D-Glycerate + ATP <=> 2-Phospho-D-glycerate + ADP (R08572, EC 2.7.1.165). Catalysed by glycerate 2-kinase: HH1059_11280.
5. 2-Phospho-D-glycerate <=> Phosphoenolpyruvate. 2-Phospho-D-glycerate <=> Phosphoenolpyruvate + H2O (R00658, EC 4.2.1.11). Catalysed by enolase 1/2/3: eno (HH1059_07840).
6. Phosphoenolpyruvate => Oxaloacetate. Orthophosphate + Oxaloacetate <=> H2O + Phosphoenolpyruvate + CO2 (R00345, EC 4.1.1.31). Catalysed by phosphoenolpyruvate carboxylase: ppc_1 (HH1059_01660), ppc_2 (HH1059_13220).
7. Oxaloacetate => (S)-Malate. (S)-Malate + NAD+ <=> Oxaloacetate + NADH + H+ (R00342, EC 1.1.1.37). Catalysed by malate dehydrogenase: mdh (HH1059_21990).
8. (S)-Malate => L-Malyl-CoA. Reaction R01256. No gene is listed for this step.
9. L-Malyl-CoA => Glyoxylate. Reaction R00473. No gene is listed for this step.
10. Glyoxylate => Glycine. Reaction R00588. No gene is listed for this step.

Formaldehyde assimilation, xylulose monophosphate pathway (module M00344, partly present):
1. Formaldehyde => Glycerone. Reaction R01440. No gene is listed for this step.
2. Glycerone => Glycerone phosphate. Reaction R01011. No gene is listed for this step.
3. Glycerone phosphate <=> D-Fructose 1,6-bisphosphate. D-Fructose 1,6-bisphosphate <=> Glycerone phosphate + D-Glyceraldehyde 3-phosphate (R01068, EC 4.1.2.13). Catalysed by fructose-bisphosphate aldolase, class II: HH1059_24600.
4. D-Fructose 1,6-bisphosphate => D-Fructose 6-phosphate. D-Fructose 1,6-bisphosphate + H2O <=> D-Fructose 6-phosphate + Orthophosphate (R00762, EC 3.1.3.11). Catalysed by fructose-1,6-bisphosphatase I: fbp (HH1059_01420).

Further reactions:
- Acetate <=> Acetyl phosphate. ATP + Acetate <=> ADP + Acetyl phosphate (R00315, EC 2.7.2.1). Catalysed by acetate kinase: ackA (HH1059_17900).
- Acetyl phosphate <=> Acetyl-CoA. Acetyl-CoA + Orthophosphate <=> CoA + Acetyl phosphate (R00230, EC 2.3.1.8). Catalysed by phosphate acetyltransferase: HH1059_17910.
- Acetate <=> Acetyl-CoA. ATP + Acetate + CoA <=> AMP + Diphosphate + Acetyl-CoA (R00235, EC 6.2.1.1). Catalysed by acetyl-CoA synthetase: acsA (HH1059_15310), acsA2 (HH1059_09480).
- (2R)-3-Sulfolactate => 3-Sulfopyruvate. (2R)-3-Sulfolactate + NAD+ <=> 3-Sulfopyruvate + NADH + H+ (R07136, EC 1.1.1.37). Catalysed by malate dehydrogenase: mdh.
- D-Fructose 6-phosphate => D-Fructose 1,6-bisphosphate. ATP + D-Fructose 6-phosphate <=> ADP + D-Fructose 1,6-bisphosphate (R00756, EC 2.7.1.11). Catalysed by ATP-dependent phosphofructokinase / diphosphate-dependent phosphofructokinase: pfp (HH1059_01430).
- L-Serine => 5,10-Methylenetetrahydromethanopterin. L-Serine + 5,6,7,8-Tetrahydromethanopterin <=> 5,10-Methylenetetrahydromethanopterin + Glycine + H2O (R09099, EC 2.1.2.1). Catalysed by glycine hydroxymethyltransferase: glyA2.
- 2-Phospho-D-glycerate <=> 3-Phospho-D-glycerate (R01518, EC 5.4.2.11). Catalysed by 2,3-bisphosphoglycerate-dependent phosphoglycerate mutase: gpmA (HH1059_12590).
- Pyruvate => Phosphoenolpyruvate. ATP + Pyruvate + H2O <=> AMP + Phosphoenolpyruvate + Orthophosphate (R00199, EC 2.7.9.2). Catalysed by pyruvate, water dikinase: ppsA (HH1059_06970).
- Coenzyme F420 => Reduced coenzyme F420. Coenzyme F420 + Hydrogen <=> Reduced coenzyme F420 (R03025, EC 1.12.98.1). Catalysed by coenzyme F420 hydrogenase subunit beta: HH1059_07720.

Modules complete in this genome:
- Serine biosynthesis, glycerate-3P => serine (M00020)
